Starch and sucrose metabolism - Weissella sagaensis
KEGG pathway wsa00500
Organism: Weissella sagaensis (Prokaryotes > Bacteria > Bacilli > Weissella)
Genes are placed on KEGG's reference pathway by orthology. The organism may not use every step.
Only part of this genome's gene assignments is listed here.
Class: Metabolism > Carbohydrate metabolism

## Reactions
* D-Glucose 1-phosphate => UDP-glucose. UTP + D-Glucose 1-phosphate <=> Diphosphate + UDP-glucose (R00289, EC 2.7.7.9). Catalysed by UTP--glucose-1-phosphate uridylyltransferase: galU (AB9G37_05120).
* Cellobiose => 6-Phospho-beta-D-glucosyl-(1,4)-D-glucose. Protein N(pi)-phospho-L-histidine + Cellobiose <=> Protein histidine + 6-Phospho-beta-D-glucosyl-(1,4)-D-glucose (R11172, EC 2.7.1.205). Catalysed by cellobiose PTS system EIIC component: celB (AB9G37_08430).
* Sucrose => D-Glucose + D-Fructose. Sucrose + H2O <=> D-Fructose + D-Glucose (R00801, EC 3.2.1.26). Catalysed by beta-fructofuranosidase: AB9G37_02165.
* Sucrose 6-phosphate => D-Fructose + D-Glucose 6-phosphate. Sucrose 6-phosphate + H2O <=> D-Fructose + D-Glucose 6-phosphate (R03921, EC 3.2.1.26). Catalysed by beta-fructofuranosidase: AB9G37_02165.
